Alpha-ribazole biosynthesis in Micromonospora jinlongensis

Class: Nucleoside biosynthesis. Proteins placed by automatic annotation (unreviewed entries).

Sub-pathway: alpha-ribazole from 5,6-dimethylbenzimidazole
Step 1 of 2: nicotinate-nucleotide--dimethylbenzimidazole phosphoribosyltransferase (EC 2.4.2.21). Genes: cobT (HNR22_002665, A0A7Y9X2G4)
  5,6-dimethylbenzimidazole + nicotinate beta-D-ribonucleotide = alpha-ribazole 5'-phosphate + nicotinate + H(+) [RHEA:11196]
